GMP biosynthesis in Morella rubra

Class: Purine metabolism. Proteins placed by automatic annotation (unreviewed entries).

Sub-pathway: GMP from XMP (L-Gln route)
Step 1 of 1: GMP synthase (glutamine-hydrolyzing) (EC 6.3.5.2). Genes: CJ030_MR4G026990 (A0A6A1VUY4)
  XMP + L-glutamine + ATP + H2O = GMP + L-glutamate + AMP + diphosphate + 2 H(+) [RHEA:11680]
